PpGpp biosynthesis in Mycolicibacterium iranicum

Class: Purine metabolism. Proteins placed by automatic annotation (unreviewed entries).

Sub-pathway: ppGpp from GTP
Step 1 of 2: GTP diphosphokinase (EC 2.7.6.5). Genes: FHR72_001844 (A0A839Q827)
  GTP + ATP = guanosine 3'-diphosphate 5'-triphosphate + AMP [RHEA:22088]
